Organism: Malus domestica
Source: MapMan bin assignment (PLAZA 5.0)

Genes assigned to this bin (6):
MD16G1060600, MD02G1043500, MD13G1062300, MD03G1141100, MD13G1062200, MD11G1171700

MapMan bin: RNA processing > ribonuclease activities > protein-only ribonuclease (RNase P)
Identifier: 16.6.2
Parent bin: RNA processing > ribonuclease activities
